MapMan bin: Enzyme classification > EC_2 transferases > EC_2.2 transferase transferring aldehyde or ketonic group
Species: Oropetium thomaeum
Database: MapMan bin assignment (PLAZA 5.0)
Identifier: 50.2.2
Parent bin: Enzyme classification > EC_2 transferases

Genes assigned to this bin (1):
- Ot_Chr9_g23386
